MapMan bin: RNA biosynthesis > RNA polymerase II-dependent transcription > transcription co-activation > SAGA complex > HAT histone acetyltransferase module
Species: Setaria italica
Database: MapMan bin assignment (PLAZA 5.0)
Identifier: 15.3.4.3.1
Parent bin: RNA biosynthesis > RNA polymerase II-dependent transcription > transcription co-activation > SAGA complex
Child terms with annotated genes: RNA biosynthesis > RNA polymerase II-dependent transcription > transcription co-activation > SAGA complex > HAT histone acetyltransferase module > component GCN5/ADA4 (1); RNA biosynthesis > RNA polymerase II-dependent transcription > transcription co-activation > SAGA complex > HAT histone acetyltransferase module > component ADA2 (1); RNA biosynthesis > RNA polymerase II-dependent transcription > transcription co-activation > SAGA complex > HAT histone acetyltransferase module > component ADA3 (2); RNA biosynthesis > RNA polymerase II-dependent transcription > transcription co-activation > SAGA complex > HAT histone acetyltransferase module > component SGF29 (1)

RNA biosynthesis > RNA polymerase II-dependent transcription > transcription co-activation > SAGA complex > HAT histone acetyltransferase module > component GCN5/ADA4 (1):
Seita.9G263000

RNA biosynthesis > RNA polymerase II-dependent transcription > transcription co-activation > SAGA complex > HAT histone acetyltransferase module > component ADA2 (1):
- Seita.9G090600

RNA biosynthesis > RNA polymerase II-dependent transcription > transcription co-activation > SAGA complex > HAT histone acetyltransferase module > component ADA3 (2):
- Seita.3G278300
- Seita.3G069600

RNA biosynthesis > RNA polymerase II-dependent transcription > transcription co-activation > SAGA complex > HAT histone acetyltransferase module > component SGF29 (1):
Seita.3G311800
